Organism: Homo sapiens

Predicted complexes listed under this subunit:
[this subunit] [hu.MAP2]
FBXO39, [this subunit], CCDC106, ZBTB47 [hu.MAP3]

Subunit: DENND10